Biotin biosynthesis in Shewanella bicestrii

Class: Cofactor biosynthesis. Proteins placed by automatic annotation (unreviewed entries).

Sub-pathway: 7,8-diaminononanoate from 8-amino-7-oxononanoate (SAM route)
Step 1 of 1: adenosylmethionine--8-amino-7-oxononanoate transaminase (EC 2.6.1.62). Genes: bioA (CF168_08325, A0A220UL96)
  (8S)-8-amino-7-oxononanoate + S-adenosyl-L-methionine = S-adenosyl-4-methylsulfanyl-2-oxobutanoate + (7R,8S)-7,8-diammoniononanoate [RHEA:16861]

Sub-pathway: biotin from 7,8-diaminononanoate
Step 1 of 2: dethiobiotin synthase (EC 6.3.3.3). Genes: bioD (CF168_08345, A0A220UL65)
  (7R,8S)-7,8-diammoniononanoate + CO2 + ATP = (4R,5S)-dethiobiotin + ADP + phosphate + 3 H(+) [RHEA:15805]
Step 2 of 2: biotin synthase (EC 2.8.1.6). Genes: bioB (CF168_08330, A0A220ULU4)
  (4R,5S)-dethiobiotin + (sulfur carrier)-SH + 2 reduced [2Fe-2S]-[ferredoxin] + 2 S-adenosyl-L-methionine = (sulfur carrier)-H + biotin + 2 5'-deoxyadenosine + 2 L-methionine + 2 oxidized [2Fe-2S]-[ferredoxin] [RHEA:22060]

Not placed at a step:
Member: malonyl-[acyl-carrier protein] O-methyltransferase (EC 2.1.1.197). Genes: bioC (CF168_08340, A0A220UL44)
  malonyl-[ACP] + S-adenosyl-L-methionine = malonyl-[ACP] methyl ester + S-adenosyl-L-homocysteine [RHEA:17105]
Member: pimeloyl-[acyl-carrier protein] methyl ester esterase (EC 3.1.1.85). Genes: bioH (CF168_20240, A0A220US72)
  6-carboxyhexanoyl-[ACP] methyl ester + H2O = 6-carboxyhexanoyl-[ACP] + methanol + H(+) [RHEA:42700]
